KBase model GCF_000764555.1: Pentose and glucuronate interconversions
Organism: Candidatus Francisella endociliophora
5 reactions and 4 genes.
The model file names no subsystems; reactions are grouped by the subsystem or pathway that their identifiers have in BiGG, VMH, KEGG or MetaCyc, so a group may be only a fragment of its pathway.

- UTP + Glucose-1-phosphate <-> PPi + UDP-glucose in the cytosol. UTP:alpha-D-glucose-1-phosphate uridylyltransferase (EC 2.7.7.9), encoded by QI37_RS00280. KEGG R00289.
- D-Galacturonate <-> D-Tagaturonate in the cytosol. D-Galacturonate aldose-ketose-isomerase (EC 5.3.1.12), encoded by QI37_RS00945. KEGG R01983.
- NAD + D-Mannonate <-> NADH + H+ + D-Fructuronate in the cytosol. D-Mannonate:NAD+ 5-oxidoreductase (EC 1.1.1.57), encoded by QI37_RS00965. KEGG R02454.
- Glucuronate <-> D-Fructuronate in the cytosol. D-glucuronate aldose-ketose-isomerase (EC 5.3.1.12), encoded by QI37_RS00945. KEGG R01482.
- D-Mannonate -> H2O + 2-keto-3-deoxygluconate in the cytosol. D-mannonate hydro-lyase (EC 4.2.1.8), encoded by QI37_RS00960. KEGG R05606.